Organism: Glycine max
Source: MapMan bin assignment (PLAZA 5.0)

Genes assigned to this bin (4):
- LOC100796791 (heat shock 70 kDa protein, mitochondrial)
- LOC100804559 (Hsp 70 family protein)
- LOC100811003 (heat shock 70 kDa protein, mitochondrial)
- LOC100814039 (heat shock 70 kDa protein, mitochondrial)

MapMan bin: Protein homeostasis > protein quality control > mitochondrial Hsp70 chaperone system > chaperone (mtHsc70)
Identifier: 19.1.3.1
Parent bin: Protein homeostasis > protein quality control > mitochondrial Hsp70 chaperone system
